Lactobacillus otakiensis DSM 19908 = JCM 15040 (Tjmoutinho/Lactobacillus): Phenylalanine, tyrosine and tryptophan biosynthesis
Organism: Lentilactobacillus otakiensis DSM 19908 = JCM 15040
15 reactions and 13 genes.
The model file names no subsystems; reactions are grouped by the subsystem or pathway that their identifiers have in BiGG, VMH, KEGG or MetaCyc, so a group may be only a fragment of its pathway.

- ATP + Shikimate <-> ADP + H+ + 3-phosphoshikimate in the cytosol. ATP:shikimate 3-phosphotransferase (EC 2.7.1.71), encoded by 1423780_._4_._peg_._588.
- Phosphoenolpyruvate + 3-phosphoshikimate -> Phosphate + 5-O--1-Carboxyvinyl-3-phosphoshikimate in the cytosol. Phosphoenolpyruvate:3-phosphoshikimate 5-O-(1-carboxyvinyl)-transferase (EC 2.5.1.19), no gene assigned.
- 5-O--1-Carboxyvinyl-3-phosphoshikimate -> Phosphate + Chorismate in the cytosol. 5-O-(1-Carboxyvinyl)-3-phosphoshikimate phosphate-lyase (chorismate-forming) (EC 4.2.3.5), encoded by 1423780_._4_._peg_._591.
- L-Glutamine + Chorismate -> Pyruvate + L-Glutamate + H+ + Anthranilate in the cytosol. Chorismate pyruvate-lyase (amino-accepting) (EC 4.1.3.27), encoded by 1423780_._4_._peg_._22.
- Anthranilate + PRPP -> PPi + H+ + N-5-phosphoribosyl-anthranilate in the cytosol. N-(5-Phospho-D-ribosyl)anthranilate:pyrophosphate phosphoribosyl-transferase (EC 2.4.2.18), encoded by 1423780_._4_._peg_._168.
- N-5-phosphoribosyl-anthranilate <-> 1-(2-carboxyphenylamino)-1-deoxyribulose 5-phosphate in the cytosol. N-(5-Phospho-beta-D-ribosyl)anthranilate ketol-isomerase (EC 5.3.1.24), encoded by 1423780_._4_._peg_._166.
- H+ + 1-(2-carboxyphenylamino)-1-deoxyribulose 5-phosphate -> H2O + CO2 + Indoleglycerol phosphate in the cytosol. 1-(2-Carboxyphenylamino)-1-deoxy-D-ribulose-5-phosphate carboxy-lyase(cyclizing) (EC 4.1.1.48), encoded by 1423780_._4_._peg_._167.
- Indoleglycerol phosphate <-> Glyceraldehyde3-phosphate + indol in the cytosol. (1S,2R)-1-C-(indol-3-yl)glycerol 3-phosphate D-glyceraldehyde-3-phosphate-lyase (EC 4.1.2.8, 4.2.1.20), encoded by 1423780_._4_._peg_._164 and 1423780_._4_._peg_._165.
- L-Serine + indol -> H2O + L-Tryptophan in the cytosol. L-serine hydro-lyase (adding indole; L-tryptophan-forming) (EC 4.2.1.122, 4.2.1.20), encoded by 1423780_._4_._peg_._164 and 1423780_._4_._peg_._165.
- NH3 + Chorismate -> H2O + Pyruvate + H+ + Anthranilate in the cytosol. chorismate pyruvate-lyase (amino-accepting; anthranilate-forming) (EC 4.1.3.27), encoded by 1423780_._4_._peg_._22.
- NADP + Shikimate <-> NADPH + H+ + 3-Dehydroshikimate in the cytosol. Shikimate:NADP+ 3-oxidoreductase (EC 1.1.1.25, 1.1.1.282), encoded by 1423780_._4_._peg_._587.
- Oxaloacetate + Pretyrosine <-> L-Aspartate + Prephenate in the cytosol. L-arogenate:2-oxoglutarate aminotransferase (EC 2.6.1.57, 2.6.1.78), encoded by 1423780_._4_._peg_._557.
- H2O + Phosphoenolpyruvate + D-Erythrose4-phosphate -> Phosphate + DAHP in the cytosol. Phosphoenolpyruvate:D-erythrose-4-phosphate C-(1-carboxyvinyl)transferase (phosphate hydrolysing, 2-carboxy-2-oxoethyl-forming) (EC 2.5.1.54, 4.1.2.15), encoded by 1423780_._4_._peg_._23.
- DAHP -> Phosphate + 5-Dehydroquinate in the cytosol. 2-Dehydro-3-deoxy-D-arabino-heptonate 7-phosphate phosphate-lyase (cyclyzing) (EC 4.2.3.4), encoded by 1423780_._4_._peg_._24.
- 5-Dehydroquinate -> H2O + 3-Dehydroshikimate in the cytosol. 3-Dehydroquinate hydro-lyase (EC 4.2.1.10), encoded by 1423780_._4_._peg_._598.